16S rRNA modification in Candidatus Hoaglandella endobia

Genome GCF_900044015.1 (Gammaproteobacteria); 6 of 16 orthologous groups present.

- RsmA, 16S rRNA A1518 and A1519 N6-dimethyltransferase RsmA/KsgA/DIM1 (COG0030; EC 2.1.1.182): A4A70_RS01985 (WP_067568318.1, 270 aa)
- RsmD, 16S rRNA G966 N2-methylase RsmD (COG0742; EC 2.1.1.171): A4A70_RS01485 (WP_067567818.1, 194 aa)
- RmsH, 16S rRNA C1402 N4-methylase RsmH (COG0275; EC 2.1.1.199): A4A70_RS01865 (WP_067567916.1, 313 aa)
- RimM, 16S rRNA maturation factor RimM (COG0806): A4A70_RS00515 (WP_067567469.1, 180 aa)
- YbeY, 16S rRNA maturation RNase YbeY (COG0319): A4A70_RS01960 (WP_067567950.1, 153 aa)
- RlmE, 16S rRNA U1369 methylase RlmE/FtsJ (COG0293): A4A70_RS00465 (WP_067567446.1, 209 aa)
Not found in this genome: RsmB (COG0144), RsmC (COG2813), RsmE (COG1385), RsmG (COG0357), RsmI (COG0313), RsuA (COG1187), IMP4 (COG2136), Nop10 (COG2260), Tsr3 (COG2042), GAR1 (COG3277)
